MapMan bin: Multi-process regulation > phosphatidylinositol and inositol phosphate system > degradation > 5-phosphatase activities
Species: Sequoiadendron giganteum
Database: MapMan bin assignment (PLAZA 5.0)
Identifier: 27.5.2.4
Parent bin: Multi-process regulation > phosphatidylinositol and inositol phosphate system > degradation
Child terms with annotated genes: Multi-process regulation > phosphatidylinositol and inositol phosphate system > degradation > 5-phosphatase activities > type-I inositol-polyphosphate 5-phosphatase (16); Multi-process regulation > phosphatidylinositol and inositol phosphate system > degradation > 5-phosphatase activities > type-II inositol-polyphosphate 5-phosphatase (4); Multi-process regulation > phosphatidylinositol and inositol phosphate system > degradation > 5-phosphatase activities > type-IV inositol-polyphosphate 5-phosphatase (3)

Multi-process regulation > phosphatidylinositol and inositol phosphate system > degradation > 5-phosphatase activities > type-I inositol-polyphosphate 5-phosphatase (16):
SEGI_00151 SEGI_08394 SEGI_09342 SEGI_10477 SEGI_12915 SEGI_15783 SEGI_17184 SEGI_21185 SEGI_24918 SEGI_27611 SEGI_27661 SEGI_28187 SEGI_38875 SEGI_39511 SEGI_40539 SEGI_40908

Multi-process regulation > phosphatidylinositol and inositol phosphate system > degradation > 5-phosphatase activities > type-II inositol-polyphosphate 5-phosphatase (4):
SEGI_26776, SEGI_13519, SEGI_32265, SEGI_20466

Multi-process regulation > phosphatidylinositol and inositol phosphate system > degradation > 5-phosphatase activities > type-IV inositol-polyphosphate 5-phosphatase (3):
SEGI_08196, SEGI_03180, SEGI_23867
